EMBL GEMs Alicyclobacillus kakegawensis NBRC 103104: Pentose and glucuronate interconversions
Organism: Alicyclobacillus kakegawensis NBRC 103104
3 reactions and 3 genes.
The model file names no subsystems; reactions are grouped by the subsystem or pathway that their identifiers have in BiGG, VMH, KEGG or MetaCyc, so a group may be only a fragment of its pathway.

- H+ [extracellular space] + Ribitol [extracellular space] → H+ [cytosol] + Ribitol [cytosol]. Ribitol transport in via proton symporter, encoded by WP_067933297.1.
- Nicotinamide adenine dinucleotide + Ribitol ⇌ H+ + Nicotinamide adenine dinucleotide - reduced + D-Ribulose in the cytosol. Ribitol dehydrogenase (EC 1.1.1.56), encoded by WP_067934700.1.
- ATP + D-Ribulose → ADP + H+ + D-Ribulose 5-phosphate in the cytosol. RBK Dr (EC 2.7.1.16, 2.7.1.47), encoded by WP_067934444.1.

Genes: WP_067934444.1, WP_067934700.1, WP_067933297.1